# Butanoate metabolism - Janibacter sp. YB324
KEGG pathway jay00650
Organism: Janibacter sp. YB324 (Prokaryotes > Bacteria > Actinomycetota > Janibacter)
Derived from the reference map by orthology, which does not show that the pathway is active here.
Only part of this genome's gene assignments is listed here.
Class: Metabolism > Carbohydrate metabolism

[Reactions]
- Acetyl-CoA <=> Acetoacetyl-CoA. 2 Acetyl-CoA <=> CoA + Acetoacetyl-CoA (R00238, EC 2.3.1.9). Catalysed by acetyl-CoA C-acetyltransferase: H7A72_00320, H7A72_00625, H7A72_02640, H7A72_04325, H7A72_06365, H7A72_11205.
- (S)-3-Hydroxy-3-methylglutaryl-CoA => Acetoacetate + Acetyl-CoA. (S)-3-Hydroxy-3-methylglutaryl-CoA <=> Acetyl-CoA + Acetoacetate (R01360, EC 4.1.3.4). Catalysed by hydroxymethylglutaryl-CoA lyase: H7A72_01885.
- Succinate semialdehyde => Succinate. Succinate semialdehyde + NAD+ + H2O <=> Succinate + NADH + H+ (R00713, EC 1.2.1.16). Catalysed by succinate-semialdehyde dehydrogenase / glutarate-semialdehyde dehydrogenase: H7A72_05125, H7A72_06415, H7A72_12255.
- Succinate semialdehyde => Succinate. Succinate semialdehyde + NADP+ + H2O <=> Succinate + NADPH + H+ (R00714, EC 1.2.1.16, 1.2.1.79). Catalysed by succinate-semialdehyde dehydrogenase / glutarate-semialdehyde dehydrogenase: H7A72_05125, H7A72_06415, H7A72_12255.
- Acetoacetate <=> Acetoacetyl-CoA. Succinyl-CoA + Acetoacetate <=> Succinate + Acetoacetyl-CoA (R00410, EC 2.8.3.5). Catalysed by 3-oxoacid CoA-transferase subunit A: H7A72_11460; 3-oxoacid CoA-transferase subunit B: H7A72_11465.
- Methyl acetate => Methanol. Methyl acetate + H2O <=> Acetate + Methanol (R10705, EC 3.1.1.114). Catalysed by methyl acetate hydrolase: H7A72_09485.
- Succinate <=> Fumarate. Quinone + Succinate <=> Hydroquinone + Fumarate (R02164, EC 1.3.5.1). Catalysed by succinate dehydrogenase flavoprotein subunit: H7A72_12820; succinate dehydrogenase iron-sulfur subunit: H7A72_12815.
- Pyruvate => (S)-2-Acetolactate. (S)-2-Acetolactate + CO2 <=> 2 Pyruvate (R00226, EC 2.2.1.6). Catalysed by acetolactate synthase I/II/III large subunit: H7A72_04610; acetolactate synthase I/III small subunit: ilvN (H7A72_04615).
- Pyruvate => Acetyl-CoA. 2 Reduced ferredoxin + Acetyl-CoA + CO2 + 2 H+ <=> 2 Oxidized ferredoxin + Pyruvate + CoA (R01196, EC 1.2.7.11). Catalysed by 2-oxoglutarate/2-oxoacid ferredoxin oxidoreductase subunit alpha: H7A72_02435; 2-oxoglutarate/2-oxoacid ferredoxin oxidoreductase subunit beta: H7A72_02430.
- Butanal => Butanoyl-CoA. Butanal + CoA + NAD+ <=> Butanoyl-CoA + NADH + H+ (R01172, EC 1.2.1.10). Catalysed by acetaldehyde dehydrogenase: H7A72_00100.
- Crotonoyl-CoA <=> (S)-3-Hydroxybutanoyl-CoA. (S)-3-Hydroxybutanoyl-CoA <=> Crotonoyl-CoA + H2O (R03026, EC 4.2.1.17). Catalysed by enoyl-CoA hydratase: H7A72_04400; 3-hydroxyacyl-CoA dehydrogenase / enoyl-CoA hydratase / 3-hydroxybutyryl-CoA epimerase: H7A72_00325.
- (S)-3-Hydroxybutanoyl-CoA <=> Acetoacetyl-CoA. (S)-3-Hydroxybutanoyl-CoA + NAD+ <=> Acetoacetyl-CoA + NADH + H+ (R01975, EC 1.1.1.35). Catalysed by 3-hydroxyacyl-CoA dehydrogenase / enoyl-CoA hydratase / 3-hydroxybutyryl-CoA epimerase: H7A72_00325.
- (S)-3-Hydroxybutanoyl-CoA <=> Acetoacetyl-CoA. (S)-3-Hydroxybutanoyl-CoA + NADP+ <=> Acetoacetyl-CoA + NADPH + H+ (R01976, EC 1.1.1.157). Catalysed by 3-hydroxybutyryl-CoA dehydrogenase: H7A72_04285, H7A72_11500.
- (S)-3-Hydroxybutanoyl-CoA <=> (R)-3-Hydroxybutanoyl-CoA (R03276, EC 5.1.2.3). Catalysed by 3-hydroxyacyl-CoA dehydrogenase / enoyl-CoA hydratase / 3-hydroxybutyryl-CoA epimerase: H7A72_00325.
- Crotonoyl-CoA => Butanoyl-CoA. Butanoyl-CoA + NADP+ <=> Crotonoyl-CoA + NADPH + H+ (R09738, EC 1.3.1.86). Catalysed by crotonyl-CoA reductase: ccrA (H7A72_04305).
- Maleic acid <=> Fumarate (R01087, EC 5.2.1.1). Catalysed by maleate isomerase: H7A72_15515.
- Succinyl-CoA <=> Succinate. Succinyl-CoA + Acetate <=> Acetyl-CoA + Succinate (R10343, EC 2.8.3.18). Catalysed by succinyl-CoA:acetate CoA-transferase: H7A72_06435.
